Organism: Chromochloris zofingiensis
Source: CzofingiensisCyc enzyme list, placed on PMN pathways by enzyme name (computationally predicted pathway/genome database)

Reaction steps:
1. coenzyme A + oxalate + ATP => oxalyl-CoA + diphosphate + AMP (EC 6.2.1.8)
   enzyme: oxalate--CoA ligase, encoded by Cz12g15150
2. H+ + oxalyl-CoA => CO2 + formyl-CoA (EC 4.1.1.8)
   no enzyme is linked to this step in the database
3. H2O + formyl-CoA => H+ + formate + coenzyme A (EC 3.1.2.10)
   no enzyme is linked to this step in the database
4. formate + NAD+ => CO2 + NADH (EC 1.17.1.9)
   enzyme: formate dehydrogenase, encoded by Cz10g21240, Cz10g21230, Cz06g15230

Genes (4): Cz12g15150, Cz10g21240, Cz10g21230, Cz06g15230

Pathway name: oxalate degradation VI

Identifier: PWY-7985
Pathway class: Oxalate Degradation
Evidence in the reference record: computational

Summary (from the reference record of this pathway):
Oxalate is the most oxidized two-carbon compound. It is made in high concentrations by some plants and fungi and can reach high micromolar concentrations in soil. Oxalate is toxic to mammals but is metabolized by many bacteria and plants by various pathways. In high concentrations, it causes death in humans and animals because of its corrosive effects, while smaller amounts can cause various pathological disorders, including hyperoxaluria, calcium oxalate stones, pyridoxine deficiency, and even renal failure. In oxalate-accumulating plants, calcium oxalate crystal accumulation occurs in specialized idioblast cells. The crystals are thought to deter herbivore feeding [PMID 16514014] and may also serve a role in regulating free calcium levels [PMID 15862089]. EC 6.2.1.8, oxalate—CoA ligase, the key enzyme in this pathway, was originally reported from extracts of seeds from peas [PMID 13705596, 16655888] and eventually also from lupin, pumpkin and wheat germ [PMID 4288975]. The AAE3 gene that encodes the enzyme in Arabidopsis thaliana was discovered many years later. Assays with several carboxylic and fatty acids yielded very low activity, indicating that the enzyme is highly specific for oxalate. Two mutant strains were shown to have three-fold higher levels of oxalate compared with the wild type and to have reduced and delayed germination, indicating that the enzyme is required in Arabidopsis for oxalate degradation [PMID 22447686]. Studies of the orthologous enzyme from yeast suggested that the enzyme catalyzes the first step in an oxalate degradation pathway. Since no other oxalate degrading enzymes such as EC 4.1.1.2, oxalate decarboxylase, or EC 1.2.3.4, oxalate oxidase, have been found in yeast, the AAE3-dependent pathway of oxalate degradation may be the sole pathway of degrading oxalate to CO2 in yeast [PMID 24291261].
